Organism: Fragaria vesca
Source: MapMan bin assignment (PLAZA 5.0)

Genes assigned to this bin (1):
- FvH4_3g36942

MapMan bin: Protein biosynthesis > mRNA quality control > Exon Junction complex (EJC) > peripheral components > component SRm160
Identifier: 17.3.1.2.2
Parent bin: Protein biosynthesis > mRNA quality control > Exon Junction complex (EJC) > peripheral components
